Ubiquinone biosynthesis in Caedimonas varicaedens

Class: Cofactor biosynthesis. Proteins placed by automatic annotation (unreviewed entries).

Member: 4-hydroxybenzoate polyprenyltransferase (EC 2.5.1.39). Genes: ubiA (Cva_00532, A0A0K8MBK6)
  all-trans-octaprenyl diphosphate + 4-hydroxybenzoate = 4-hydroxy-3-(all-trans-octaprenyl)benzoate + diphosphate [RHEA:27782]
Member: 2-methoxy-6-polyprenyl-1,4-benzoquinol methylase (EC 2.1.1.201); demethylmenaquinone methyltransferase (EC 2.1.1.163). Genes: ubiE_2 (Cva_01209, A0A0K8MDG1)
  a 2-methoxy-6-(all-trans-polyprenyl)benzene-1,4-diol + S-adenosyl-L-methionine = a 5-methoxy-2-methyl-3-(all-trans-polyprenyl)benzene-1,4-diol + S-adenosyl-L-homocysteine + H(+) [RHEA:28286]
  a 2-demethylmenaquinol + S-adenosyl-L-methionine = a menaquinol + S-adenosyl-L-homocysteine + H(+) [RHEA:42640]
Member: 3-demethylubiquinol 3-O-methyltransferase (EC 2.1.1.64); 2-polyprenyl-6-hydroxyphenol methylase (EC 2.1.1.222). Genes: ubiG (Cva_01035, A0A0K8MCY9)
  a 3-demethylubiquinol + S-adenosyl-L-methionine = a ubiquinol + S-adenosyl-L-homocysteine + H(+) [RHEA:44380]
  a 3-(all-trans-polyprenyl)benzene-1,2-diol + S-adenosyl-L-methionine = a 2-methoxy-6-(all-trans-polyprenyl)phenol + S-adenosyl-L-homocysteine + H(+) [RHEA:31411]
Member: 3-demethoxyubiquinol 3-hydroxylase (EC 1.14.99.60). Genes: coq7 (Cva_00735, A0A0K8MC82)
  a 5-methoxy-2-methyl-3-(all-trans-polyprenyl)benzene-1,4-diol + AH2 + O2 = a 3-demethylubiquinol + A + H2O [RHEA:50908]
Other members. Genes: ubiH (Cva_00115, A0A0K8MBD1)
